Gut microbiome atlas model msp_0137: Reactions with no subsystem (part 1 of 3)
Organism: unclassified Prevotella (metagenomic species pangenome msp_0137)
451 reactions.

- 4-(4-Deoxy-beta-D-gluc-4-enuronosyl)-D-galacturonate -> 2 5-Dehydro-4-deoxy-D-glucuronate in the cytosol. 4-(4-Deoxy-beta-D-gluc-4-enuronosyl)-D-galacturonate lyase (EC 4.2.2.6), no gene assigned.
- Phosphate + PPi -> H2O + Triphosphate in the cytosol. Triphosphate phosphohydrolase (EC 3.6.1.25, 3.6.1.1), no gene assigned.
- ADP + H+ + Triphosphate -> ATP + PPi in the cytosol. ATP:polyphosphate phosphotransferase (EC 2.7.4.1), no gene assigned.
- AMP + H+ + Triphosphate <-> ADP + PPi in the cytosol. adenylate kinase (Inorganic triphosphate) (EC 2.7.4.3), no gene assigned.
- H2O + Adenosine 3-5-bisphosphate -> Phosphate + AMP + H+ in the cytosol. Adenosine 3',5'-bisphosphate 3'(2')-phosphohydrolase (EC 3.1.3.7), no gene assigned.
- H2O + Acetamide -> NH3 + Acetate in the cytosol. Acetamide amidohydrolase (EC 3.5.1.4), no gene assigned.
- CoA + 2-Amino-acetoacetate -> Acetyl-CoA + Glycine in the cytosol. Acetyl-CoA:glycine C-acetyltransferase (EC 2.3.1.29), no gene assigned.
- Acetyl-CoA + Maltose -> CoA + Acetyl-maltose in the cytosol. Acetyl-CoA:maltose O-acetyltransferase (EC 2.3.1.79), no gene assigned.
- CoA + 2-Oxoglutarate + H+ + dTDP-4-acetamido-4,6-dideoxy-D-glucose <-> Acetyl-CoA + L-Glutamate + dTDP-4-oxo-6-deoxy-D-glucose in the cytosol. dTDP-4-acetamido-4,6-dideoxy-D-glucose:2-oxoglutarate (EC 2.6.1.33), no gene assigned.
- Acetyl-CoA + Chloramphenicol -> CoA + Chloramphenicol 3-acetate in the cytosol. Acetyl-CoA:chloramphenicol O3-acetyltransferase (EC 2.3.1.28), no gene assigned.
- Acetyl-CoA + N-Hydroxyarylamine -> CoA + N-Acetoxyarylamine in the cytosol. Acetyl-CoA:N-hydroxyarylamine O-acetyltransferase (EC 2.3.1.118), no gene assigned.
- Acetyl-CoA + beta-D-Galactoside -> CoA + 6-Acetyl-beta-D-galactoside in the cytosol. Acyl-CoA:beta-D-galactoside 6-acetyltransferase (EC 2.3.1.18), no gene assigned.
- Acetyl-CoA + Carboxybiotin-carboxyl-carrier protein -> Malonyl-CoA + Holo-[carboxylase] in the cytosol. Acetyl-CoA:carbon-dioxide ligase (ADP-forming) (EC 6.4.1.2), no gene assigned.
- 54.613 H2O + 59.98 ATP + 0.001787 NAD + 4.5e-05 NADH + 0.000335 NADPH + 0.000112 NADP + 0.000168 CoA + 0.01128 NH3 + 0.000223 FAD + 0.000223 Pyridoxal phosphate + 0.000223 S-Adenosyl-L-methionine + 0.000279 Acetyl-CoA + 0.2557 L-Glutamate + 0.000223 Heme + 0.003008 Mn2+ + 0.5953 Glycine + 0.003008 Zn2+ + 0.4991 L-Alanine + 0.2091 GTP + 0.3334 L-Lysine + 0.2342 L-Aspartate + 0.000223 GSH + 0.00376 Sulfate + 0.2874 L-Arginine + 0.1298 CTP + 0.2557 L-Glutamine + 0.2097 L-Serine + 0.000223 TPP + 0.003008 Cu2+ + 0.1493 L-Methionine + 0.1401 UTP + 0.004512 Ca2+ + 0.05523 L-Tryptophan + 0.18 L-Phenylalanine + 0.134 L-Tyrosine + 3.1e-05 Malonyl-CoA + 9.8e-05 Succinyl-CoA + 0.08899 L-Cysteine + 0.000223 Tetrahydrofolate + 0.004512 Cl- + 0.4378 L-Leucine + 0.02481 dATP + 0.03327 Putrescine + 0.0921 L-Histidine + 0.000223 5-10-Methylenetetrahydrofolate + 0.2148 L-Proline + 0.2342 L-Asparagine + 0.003008 Co2+ + 0.4119 L-Valine + 0.2465 L-Threonine + 0.000223 10-Formyltetrahydrofolate + 0.000223 Chorismate + 0.000223 Riboflavin + 0.02561 dGTP + 0.007519 Mg + 0.006744 Spermidine + 0.2823 L-Isoleucine + 0.000223 5-Methyltetrahydrofolate + 0.02561 dCTP + 0.02481 TTP + 0.000223 Siroheme + 5.5e-05 Bactoprenyl diphosphate + 0.006767 Fe2+ + 0.006767 fe3 + 0.001345 two linked disacharide tripeptide murein units (uncrosslinked, middle of chain) + 0.000605 two disacharide linked murein units, tripeptide crosslinked tetrapeptide (A2pm->D-ala) (middle of chain) + 0.005381 two linked disacharide tetrapeptide murein units (uncrosslinked, middle of chain) + 0.005448 two disacharide linked murein units, tetrapeptide corsslinked tetrapeptide (A2pm->D-ala) (middle of chain) + 0.000673 three disacharide linked murein units (tetrapeptide crosslinked tetrapeptide (A2pm->D-ala) & tetrapeptide corsslinked tetrapeptide (A2pm->D-ala)) (middle of chain) -> 59.81 ADP + 58.8062 Phosphate + 0.7498 PPi + 59.81 H+ + Biomass in the cytosol. Biomass_Bacteria, no gene assigned.
- ATP + H2CO3 + Holo-[carboxylase] <-> ADP + Phosphate + H+ + Carboxybiotin-carboxyl-carrier protein in the cytosol. biotin-carboxyl-carrier-protein:carbon-dioxide ligase (ADP-forming) (EC 6.3.4.14), no gene assigned.
- Acetyl-CoA + Anthranilate -> CoA + N-Acetylanthranilate in the cytosol. acetyl-CoA:anthranilate acetyltransferase (EC 2.3.1.118), no gene assigned.
- Acetyl-CoA + D-Glucose -> CoA + 6-Acetyl-D-glucose in the cytosol. D-glucose O-acetyltransferase (EC 2.3.1.79), no gene assigned.
- Acetyl-CoA + Spermidine -> CoA + H+ + N8-Acetylspermidine in the cytosol. Spermidine acetyltransferase (N8) (EC 2.3.1.57), no gene assigned.
- 2 Acetyl-CoA + Spermine -> 2 CoA + 2 H+ + N1,N12-Diacetylspermine in the cytosol. Spermidine acetyltransferase (spermine) (EC 2.3.1.57), no gene assigned.
- Acetyl-CoA + N-Hydroxyarylamine -> CoA + N-(Acetyloxy)benzenamine in the cytosol. Acetyl-CoA:N-hydroxyarylamine O-acetyltransferase (EC 2.3.1.118), no gene assigned.
- Acetyl-CoA + Phosphinothricin <-> CoA + N-Acetylphinothricin in the cytosol. acetyl-CoA:phosphinothricin N-acetyltransferase (EC 2.3.1.183), no gene assigned.
- ATP + L-Glutamate + 10-Formyltetrahydrofolate -> ADP + Phosphate + H+ + 10-Formyl-THF-L-glutamate in the cytosol. 10-Formyltetrahydrofolate:L-glutamate ligase (ADP-forming) (EC 6.3.2.12, 6.3.2.17), no gene assigned.
- ATP + L-Glutamate + 10-Formyl-THF-L-glutamate -> ADP + Phosphate + H+ + 10-Formyl-THF-polyglutamate in the cytosol. 10-Formyltetrahydrofolyl L-glutamate:L-glutamate gamma-ligase (EC 6.3.2.17), no gene assigned.
- L-Glutamate + Aromatic oxo acid -> 2-Oxoglutarate + 3 H+ + Aromatic amino acid in the cytosol. Aromatic-amino-acid:2-oxoglutarate aminotransferase (EC 2.6.1.57), no gene assigned.
- 2-Oxoglutarate + 4-Hydroxy-L-glutamate <-> L-Glutamate + 4-Hydroxy-2-oxoglutarate in the cytosol. 4-Hydroxy-L-glutamate:2-oxoglutarate aminotransferase (EC 2.6.1.23, 2.6.1.1), no gene assigned.
- 2 L-Glutamate + Oxidizedferredoxin <-> 2-Oxoglutarate + L-Glutamine + 2 H+ + Reducedferredoxin in the cytosol. L-Glutamate:ferredoxin oxidoreductase (transaminating) (EC 1.4.7.1), no gene assigned.
- NADPH + CO2 + 2-Oxoglutarate -> NADP + 2 H+ + Oxalosuccinate in the cytosol. Oxalosuccinate:NADP+ oxidoreductase (decarboxylating) (EC 1.1.1.42), no gene assigned.
- CO2 + H+ + Succinyl-CoA + Reducedferredoxin <-> CoA + 2-Oxoglutarate + Oxidizedferredoxin in the cytosol. 2-oxoglutarate synthase (rev) (EC 1.2.7.3), no gene assigned.
- NADH + 2-Oxoglutarate + H+ -> NAD + 2-Hydroxyglutarate in the cytosol. rxn11732 (EC 1.1.1.95), no gene assigned.
- 2 Oxidizedferredoxin + H2 -> 2 H+ + 2 Reducedferredoxin in the cytosol. Reduced ferredoxin:H+ oxidoreductase (EC 1.12.7.2), no gene assigned.
- NADP + H+ + Reducedferredoxin <-> NADPH + Oxidizedferredoxin in the cytosol. Ferredoxin:NADP+ oxidoreductase (EC 1.18.1.2), no gene assigned.
- CoA + Pyruvate + Oxidizedferredoxin -> CO2 + Acetyl-CoA + H+ + Reducedferredoxin in the cytosol. rxn05938 (EC 1.2.7.1), no gene assigned.
- CoA + 2-Oxobutyrate + Oxidizedferredoxin <-> CO2 + H+ + Propionyl-CoA + Reducedferredoxin in the cytosol. 2-oxobutanoate:ferredoxin 2-oxidoreductase (CoA-propionylating) (EC 1.2.7.1, 1.2.7.2), no gene assigned.
- dTDP-4-oxo-6-deoxy-D-glucose <-> dTDP-3-oxo-6-deoxy-D-glucose in the cytosol. rxn04286, no gene assigned.
- H2O + Glycodeoxycholate <-> Glycine + Deoxycholate in the cytosol. Glycodeoxycholate amidohydrolase (EC 3.5.1.24), no gene assigned.
- Glycine + H+ + Lipoamide <-> CO2 + S-aminomethyldihydrolipoamide in the cytosol. glycine-cleavage complex (lipoamide), mitochondrial (EC 1.4.4.2), no gene assigned.
- Tetrahydrofolate + S-aminomethyldihydrolipoamide <-> NH3 + 5-10-Methylenetetrahydrofolate + Dihydrolipoamide in the cytosol. glycine-cleavage system (lipoamide) irreversible, mitochondrial (EC 2.1.2.10), no gene assigned.
- 5-10-Methylenetetrahydrofolate + FADH2 <-> FAD + 5-Methyltetrahydrofolate in the cytosol. 5-Methyltetrahyfrofolate:(acceptor) oxidoreductase (EC 1.5.1.20, 1.7.99.5), no gene assigned.
- 5-10-Methylenetetrahydrofolate + FADH2 + tRNA UpsiC -> FAD + Tetrahydrofolate + tRNA TpsiC in the cytosol. 5,10-Methylenetetrahydrofolate:tRNA-UpsiC (EC 2.1.1.74), no gene assigned.
- NAD + Tetrahydrofolate -> NADH + 3 H+ + Folate in the cytosol. 5,6,7,8-Tetrahydrofolate:NAD+ oxidoreductase (EC 1.5.1.3), no gene assigned.
- NADP + Tetrahydrofolate -> NADPH + 3 H+ + Folate in the cytosol. 5,6,7,8-Tetrahydrofolate:NADP+ oxidoreductase (EC 1.5.1.3), no gene assigned.
- 5-10-Methylenetetrahydrofolate + dUMP + FMNH2 <-> FMN + Tetrahydrofolate + dTMP in the cytosol. TMDSf (EC 2.1.1.45), no gene assigned.
- CoA + Pyruvate + FMN + H+ -> CO2 + Acetyl-CoA + FMNH2 in the cytosol. PDH2 (EC 1.2.7.1), no gene assigned.
- NAD + Dihydrolipoamide <-> NADH + H+ + Lipoamide in the cytosol. Dihydrolipoamide:NAD+ oxidoreductase (EC 1.8.1.4), no gene assigned.
- Glycine + H+ + L-Cysteine + D-Xylulose5-phosphate + O-Acetyl-L-homoserine -> 3 H2O + CO2 + NH3 + Pyruvate + Acetate + GABA + 4-Methyl-5--2-phosphoethyl-thiazole in the cytosol. thiazole phosphate synthesis (xylulose 5-phosphate), yeast-specific, no gene assigned.
- H2O + Cystathionine <-> NH3 + Pyruvate + Homocysteine in the cytosol. Cystathionine L-homocysteine-lyase (deaminating) (EC 4.4.1.8), no gene assigned.
- TPP + ALCTT <-> Pyruvate + 2-Hydroxyethyl-ThPP in the cytosol. 2-Acetolactate pyruvate-lyase (carboxylating) (EC 2.2.1.6), no gene assigned.
- Pyruvate + dCTP <-> Phosphoenolpyruvate + dCDP in the cytosol. rxn90004 (EC 2.7.1.40), no gene assigned.
- Phosphoenolpyruvate + CDP -> Pyruvate + CTP in the cytosol. CTP:pyruvate O2-phosphotransferase (EC 2.7.1.40), no gene assigned.
- Pyruvate + TTP <-> Phosphoenolpyruvate + dTDP in the cytosol. rxn90005 (EC 2.7.1.40), no gene assigned.
- UDP + Phosphoenolpyruvate -> Pyruvate + UTP in the cytosol. UTP:pyruvate O2-phosphotransferase (EC 2.7.1.40), no gene assigned.
- UTP + D-fructose-6-phosphate -> UDP + D-fructose-1,6-bisphosphate in the cytosol. UTP:D-fructose-6-phosphate 1-phosphotransferase (EC 2.7.1.11), no gene assigned.
- UTP + Sedoheptulose7-phosphate -> UDP + Sedoheptulose 1,7-bisphosphate in the cytosol. UTP:Sedoheptulose 7-phosphate 1-phosphotransferase (EC 2.7.1.11), no gene assigned.
- UTP + N-Acetyl-D-glucosamine1-phosphate <-> PPi + UDP-N-acetyl-D-galactosamine in the cytosol. UDP-N-acetylglucosamine diphosphorylase (EC 2.7.7.23), no gene assigned.
- UDP-N-acetyl-D-galactosamine + D-Glucuronyl-N-acetyl-1,3-beta-D-galactosaminylproteoglycan <-> UDP + N-Acetyl-beta-D-galactosaminyl-1,4-beta-D-glucuronyl-N-acetyl-1,3- beta-D-galactosaminylproteoglycan in the cytosol. UDP-N-acetyl-D-galactosamine:D-glucuronyl-N-acetyl-1,3-beta-D- (EC 2.4.1.175), no gene assigned.
- H2O + UDP-N-acetyl-D-galactosamine -> UMP + N-Acetyl-D-galactosamine 1-phosphate in the cytosol. UDP-N-acetyl-D-galactosamine pyrophosphohydrolase (periplasm) (EC 3.6.1.45), no gene assigned.
- Undecaprenylphosphate + UDP-N-acetylmuramoyl-L-alanyl-D-glutamyl-L-lysyl-D-alanyl-D-alanine <-> UMP + N-acetylmuramoyl-L-alanyl-D-glutamyl-L-lysyl-D-alanyl-D-alanine-diphosphoundecaprenol in the cytosol. UDPMurAc(oyl-L-Ala-D-gamma-Glu-L-Lys-D-Ala-D-Ala):undecaprenyl- (EC 2.7.8.13), no gene assigned.
- UDP-N-acetylglucosamine + N-acetylmuramoyl-L-alanyl-D-glutamyl-L-lysyl-D-alanyl-D-alanine-diphosphoundecaprenol <-> UDP + Undecaprenyl-diphospho-N-acetylmuramoyl-(N-acetylglucosamine)-L-alanyl-D-glutamyl-L-lysyl-D-alanyl-D-alanine in the cytosol. UDP-N-acetylglucosamine-N-acetylmuramyl-(pentapeptide)pyrophosphoryl-undecaprenol N-acetylglucosamine transferase (EC 2.4.1.227), no gene assigned.
- ATP + NH3 + Undecaprenyl-diphospho-N-acetylmuramoyl-(N-acetylglucosamine)-L-alanyl-D-glutamyl-L-lysyl-D-alanyl-D-alanine -> ADP + Phosphate + H+ + Undecaprenyl-diphospho-N-acetylmuramoyl-(N-acetylglucosamine)-L-alanyl-D-glutaminyl-L-lysyl-D-alanyl-D-alanine in the cytosol. Undecaprenyl-diphospho-N-acetylmuramoyl-(N-acetylglucosamine)- (EC 6.3.1.2), no gene assigned.
- H2O + N-Acetyl-D-galactosamine 1-phosphate -> Phosphate + H+ + N-Acetyl-D-chondrosamine in the cytosol. N-acetyl-D-galactosamine 1-phosphatase (periplasm) (EC 3.1.3.10), no gene assigned.
- Phosphoenolpyruvate + IDP -> Pyruvate + ITP in the cytosol. ITP:pyruvate O2-phosphotransferase (EC 2.7.1.40), no gene assigned.
- ITP + D-fructose-6-phosphate -> IDP + D-fructose-1,6-bisphosphate in the cytosol. ITP:D-fructose-6-phosphate 1-phosphotransferase (EC 2.7.1.11), no gene assigned.
- AMP + ITP <-> ADP + IDP in the cytosol. adentylate kinase (ITP) (EC 2.7.4.3), no gene assigned.
- ITP + Sedoheptulose7-phosphate -> IDP + Sedoheptulose 1,7-bisphosphate in the cytosol. ITP:Sedoheptulose 7-phosphate 1-phosphotransferase (EC 2.7.1.11), no gene assigned.
- CTP + D-fructose-6-phosphate -> CDP + D-fructose-1,6-bisphosphate in the cytosol. CTP:D-fructose-6-phosphate 1-phosphotransferase (EC 2.7.1.11), no gene assigned.
- CTP + Sedoheptulose7-phosphate -> CDP + Sedoheptulose 1,7-bisphosphate in the cytosol. CTP:Sedoheptulose 7-phosphate 1-phosphotransferase (EC 2.7.1.11), no gene assigned.
- CTP + 1,2-didodecanoyl-sn-glycerol 3-phosphate <-> PPi + CDP-1,2-didodecanoylglycerol in the cytosol. CDP-diacylglycerol synthetase (n-C12:0) (EC 2.7.7.41), no gene assigned.
- Glycerol-3-phosphate + CDP-1,2-didodecanoylglycerol <-> CMP + Phosphatidylglycerophosphate didodecanoyl in the cytosol. Phosphatidylglycerol synthase (n-C12:0) (EC 2.7.8.5), no gene assigned.
- H2O + Phosphatidylglycerophosphate didodecanoyl -> Phosphate + H+ + Phosphatidylglycerol didodecanoyl in the cytosol. phosphatidylglycerol phosphate phosphatase (n-C14:0) (EC 3.1.3.27), no gene assigned.
- L-Serine + CDP-1,2-didodecanoylglycerol -> CMP + H+ + phosphatidylserine didodecanoyl in the cytosol. Phosphatidylserine syntase (n-C12:0) (EC 2.7.8.8), no gene assigned.
- 2 H+ + phosphatidylserine didodecanoyl <-> CO2 + phosphatidylethanolamine didodecanoyl in the cytosol. Phosphatidylserine decarboxylase (n-C12:0) (EC 4.1.1.65), no gene assigned.
- CTP + 1,2-ditetradecanoyl-sn-glycerol 3-phosphate <-> PPi + CDP-1,2-ditetradecanoylglycerol in the cytosol. CDP-diacylglycerol synthetase (n-C14:0) (EC 2.7.7.41), no gene assigned.
- Glycerol-3-phosphate + CDP-1,2-ditetradecanoylglycerol <-> CMP + Phosphatidylglycerophosphate ditetradecanoyl in the cytosol. Phosphatidylglycerol synthase (n-C14:0) (EC 2.7.8.5), no gene assigned.
- H2O + Phosphatidylglycerophosphate ditetradecanoyl -> Phosphate + H+ + Phosphatidylglycerol ditetradecanoyl in the cytosol. phosphatidylglycerol phosphate phosphatase (n-C14:0) (EC 3.1.3.27), no gene assigned.
- L-Serine + CDP-1,2-ditetradecanoylglycerol -> CMP + H+ + phosphatidylserine ditetradecanoyl in the cytosol. Phosphatidylserine syntase (n-C14:0) (EC 2.7.8.8), no gene assigned.
- 2 H+ + phosphatidylserine ditetradecanoyl <-> CO2 + phosphatidylethanolamine ditetradecanoyl in the cytosol. Phosphatidylserine decarboxylase (n-C14:0) (EC 4.1.1.65), no gene assigned.
- CTP + 1,2-ditetradec-7-enoyl-sn-glycerol 3-phosphate <-> PPi + CDP-1,2-ditetradec-7-enoylglycerol in the cytosol. CDP-diacylglycerol synthetase (n-C14:1) (EC 2.7.7.41), no gene assigned.
- Glycerol-3-phosphate + CDP-1,2-ditetradec-7-enoylglycerol <-> CMP + Phosphatidylglycerophosphate ditetradec-7-enoyl in the cytosol. Phosphatidylglycerol synthase (n-C14:1) (EC 2.7.8.5), no gene assigned.
- H2O + Phosphatidylglycerophosphate ditetradec-7-enoyl -> Phosphate + H+ + Phosphatidylglycerol ditetradec-7-enoyl in the cytosol. phosphatidylglycerol phosphate phosphatase (n-C14:1) (EC 3.1.3.27), no gene assigned.
- L-Serine + CDP-1,2-ditetradec-7-enoylglycerol -> CMP + H+ + phosphatidylserine ditetradec-7-enoyl in the cytosol. Phosphatidylserine syntase (n-C14:1) (EC 2.7.8.8), no gene assigned.
- 2 H+ + phosphatidylserine ditetradec-7-enoyl <-> CO2 + phosphatidylethanolamine ditetradec-7-enoyl in the cytosol. Phosphatidylserine decarboxylase (n-C14:1) (EC 4.1.1.65), no gene assigned.
- CTP + 1,2-dihexadecanoyl-sn-glycerol 3-phosphate <-> PPi + CDP-1,2-dihexadecanoylglycerol in the cytosol. CDP-diacylglycerol synthetase (n-C16:0) (EC 2.7.7.41), no gene assigned.
- Glycerol-3-phosphate + CDP-1,2-dihexadecanoylglycerol -> CMP + Phosphatidylglycerophosphate dihexadecanoyl in the cytosol. Phosphatidylglycerol synthase (n-C16:0) (EC 2.7.8.5), no gene assigned.
- H2O + Phosphatidylglycerophosphate dihexadecanoyl -> Phosphate + H+ + Phosphatidylglycerol dihexadecanoyl in the cytosol. phosphatidylglycerol phosphate phosphatase (n-C16:0) (EC 3.1.3.27), no gene assigned.
- L-Serine + CDP-1,2-dihexadecanoylglycerol -> CMP + H+ + phosphatidylserine dihexadecanoyl in the cytosol. Phosphatidylserine syntase (n-C16:0) (EC 2.7.8.8), no gene assigned.
- 2 H+ + phosphatidylserine dihexadecanoyl <-> CO2 + phosphatidylethanolamine dihexadecanoyl in the cytosol. Phosphatidylserine decarboxylase (n-C16:0) (EC 4.1.1.65), no gene assigned.
- CTP + 1,2-dihexadec-9-enoyl-sn-glycerol 3-phosphate <-> PPi + CDP-1,2-dihexadec-9-enoylglycerol in the cytosol. CDP-diacylglycerol synthetase (n-C16:1) (EC 2.7.7.41), no gene assigned.
- Glycerol-3-phosphate + CDP-1,2-dihexadec-9-enoylglycerol <-> CMP + Phosphatidylglycerophosphate dihexadec-9-enoyl in the cytosol. Phosphatidylglycerol synthase (n-C16:1) (EC 2.7.8.5), no gene assigned.
- H2O + Phosphatidylglycerophosphate dihexadec-9-enoyl -> Phosphate + H+ + Phosphatidylglycerol dihexadec-9-enoyl in the cytosol. phosphatidylglycerol phosphate phosphatase (n-C16:1) (EC 3.1.3.27), no gene assigned.
- L-Serine + CDP-1,2-dihexadec-9-enoylglycerol -> CMP + H+ + phosphatidylserine dihexadec-9-enoyl in the cytosol. Phosphatidylserine syntase (n-C16:1) (EC 2.7.8.8), no gene assigned.
- 2 H+ + phosphatidylserine dihexadec-9-enoyl <-> CO2 + phosphatidylethanolamine dihexadec-9enoyl in the cytosol. Phosphatidylserine decarboxylase (n-C16:1) (EC 4.1.1.65), no gene assigned.
- CTP + 1,2-dioctadecanoyl-sn-glycerol 3-phosphate <-> PPi + CDP-1,2-dioctadecanoylglycerol in the cytosol. CDP-diacylglycerol synthetase (n-C18:0) (EC 2.7.7.41), no gene assigned.
- Glycerol-3-phosphate + CDP-1,2-dioctadecanoylglycerol <-> CMP + Phosphatidylglycerophosphate dioctadecanoyl in the cytosol. Phosphatidylglycerol synthase (n-C18:0) (EC 2.7.8.5), no gene assigned.
- H2O + Phosphatidylglycerophosphate dioctadecanoyl -> Phosphate + H+ + Phosphatidylglycerol dioctadecanoyl in the cytosol. phosphatidylglycerol phosphate phosphatase (n-C18:0) (EC 3.1.3.27), no gene assigned.
- L-Serine + CDP-1,2-dioctadecanoylglycerol -> CMP + H+ + phosphatidylserine dioctadecanoyl in the cytosol. Phosphatidylserine syntase (n-C18:0) (EC 2.7.8.8), no gene assigned.
- 2 H+ + phosphatidylserine dioctadecanoyl <-> CO2 + phosphatidylethanolamine dioctadecanoyl in the cytosol. Phosphatidylserine decarboxylase (n-C18:0) (EC 4.1.1.65), no gene assigned.
- CTP + 1,2-dioctadec-11-enoyl-sn-glycerol 3-phosphate <-> PPi + CDP-1,2-dioctadec-11-enoylglycerol in the cytosol. CDP-diacylglycerol synthetase (n-C18:1) (EC 2.7.7.41), no gene assigned.
- Glycerol-3-phosphate + CDP-1,2-dioctadec-11-enoylglycerol <-> CMP + Phosphatidylglycerophosphate dioctadec-11-enoyl in the cytosol. Phosphatidylglycerol synthase (n-C18:1) (EC 2.7.8.5), no gene assigned.
- H2O + Phosphatidylglycerophosphate dioctadec-11-enoyl -> Phosphate + H+ + Phosphatidylglycerol dioctadec-11-enoyl in the cytosol. phosphatidylglycerol phosphate phosphatase (n-C18:1) (EC 3.1.3.27), no gene assigned.
- L-Serine + CDP-1,2-dioctadec-11-enoylglycerol -> CMP + H+ + phosphatidylserine dioctadec-11-enoyl in the cytosol. Phosphatidylserine syntase (n-C18:1) (EC 2.7.8.8), no gene assigned.
- 2 H+ + phosphatidylserine dioctadec-11-enoyl <-> CO2 + phosphatidylethanolamine dioctadec-11-enoyl in the cytosol. Phosphatidylserine decarboxylase (n-C18:1) (EC 4.1.1.65), no gene assigned.
- CTP + flavodoxin (reduced) <-> H2O + dCTP + flavodoxin (oxidized) in the cytosol. ribonucleoside-triphosphate reductase (CTP) (flavodoxin), no gene assigned.
- NADPH + H+ + flavodoxin (oxidized) <-> NADP + flavodoxin (reduced) in the cytosol. flavodoxin reductase (NADPH) (EC 1.18.1.2), no gene assigned.
- ATP + flavodoxin (reduced) <-> H2O + dATP + flavodoxin (oxidized) in the cytosol. ribonucleoside-triphosphate reductase (ATP) (flavodoxin), no gene assigned.
- H+ + dATP + 3-Phosphoglycerate <-> dADP + 1,3-Bisphospho-D-glycerate in the cytosol. rxn90003 (EC 2.7.2.3), no gene assigned.
- H+ + 3-Phosphoglycerate + dGTP <-> 1,3-Bisphospho-D-glycerate + dGDP in the cytosol. rxn90002 (EC 2.7.2.3), no gene assigned.
- CTP + Mevalonic acid -> CDP + 5-phosphomevalonate in the cytosol. mevalonate kinase (ctp) (EC 2.7.1.36), no gene assigned.
- CTP + L-Cysteine + 4-phosphopantothenate -> Phosphate + H+ + CDP + (R)-4'-Phosphopantothenoyl-L-cysteine in the cytosol. phosphopantothenate-cysteine ligase (EC 6.3.2.5), no gene assigned.
- CTP + 1,2-diisoheptadecanoyl-sn-glycerol 3-phosphate <-> PPi + CDP-1,2-diisoheptadecanoylglycerol in the cytosol. isoheptadecanoyl-phosphatidate cytidylyltransferase (EC 2.7.7.41), no gene assigned.
- L-Serine + CDP-1,2-diisoheptadecanoylglycerol -> CMP + H+ + Diisoheptadecanoylphosphatidylserine in the cytosol. isoheptadecanoyl-CDPdiacylglycerol-serine O-phosphatidyltransferase (EC 2.7.8.8), no gene assigned.
- Glycerol-3-phosphate + CDP-1,2-diisoheptadecanoylglycerol -> CMP + Diisoheptadecanoylphosphatidylglycerophosphate in the cytosol. isoheptadecanoyl-CDPdiacylglycerol:sn-glycerol-3-phosphate 3-phosphatidyltransferase (EC 2.7.8.5), no gene assigned.
- H2O + Diisoheptadecanoylphosphatidylglycerophosphate -> Phosphate + H+ + Diisoheptadecanoylphosphatidylglycerol in the cytosol. isoheptadecanoyl-Phosphatidylglycerophosphate phosphohydrolase (EC 3.1.3.27), no gene assigned.
- CTP + 1,2-dianteisoheptadecanoyl-sn-glycerol 3-phosphate <-> PPi + CDP-1,2-dianteisoheptadecanoylglycerol in the cytosol. anteisoheptadecanoyl-phosphatidate cytidylyltransferase (EC 2.7.7.41), no gene assigned.
- L-Serine + CDP-1,2-dianteisoheptadecanoylglycerol -> CMP + H+ + Dianteisoheptadecanoylphosphatidylserine in the cytosol. anteisoheptadecanoyl-CDPdiacylglycerol-serine O-phosphatidyltransferase (EC 2.7.8.8), no gene assigned.
- Glycerol-3-phosphate + CDP-1,2-dianteisoheptadecanoylglycerol -> CMP + Dianteisoheptadecanoylphosphatidylglycerophosphate in the cytosol. anteisoheptadecanoyl-CDPdiacylglycerol:sn-glycerol-3-phosphate 3-phosphatidyltransferase (EC 2.7.8.5), no gene assigned.
- H2O + Dianteisoheptadecanoylphosphatidylglycerophosphate -> Phosphate + H+ + Dianteisoheptadecanoylphosphatidylglycerol in the cytosol. anteisoheptadecanoyl-Phosphatidylglycerophosphate phosphohydrolase (EC 3.1.3.27), no gene assigned.
- CTP + 1,2-diisotetradecanoyl-sn-glycerol 3-phosphate <-> PPi + CDP-1,2-diisotetradecanoylglycerol in the cytosol. isotetradecanoyl-phosphatidate cytidylyltransferase (EC 2.7.7.41), no gene assigned.
- L-Serine + CDP-1,2-diisotetradecanoylglycerol -> CMP + H+ + Diisotetradecanoylphosphatidylserine in the cytosol. isotetradecanoyl-CDPdiacylglycerol-serine O-phosphatidyltransferase (EC 2.7.8.8), no gene assigned.
- Glycerol-3-phosphate + CDP-1,2-diisotetradecanoylglycerol -> CMP + Diisotetradecanoylphosphatidylglycerophosphate in the cytosol. isotetradecanoyl-CDPdiacylglycerol:sn-glycerol-3-phosphate 3-phosphatidyltransferase (EC 2.7.8.5), no gene assigned.
- H2O + Diisotetradecanoylphosphatidylglycerophosphate -> Phosphate + H+ + Diisotetradecanoylphosphatidylglycerol in the cytosol. isotetradecanoyl-Phosphatidylglycerophosphate phosphohydrolase (EC 3.1.3.27), no gene assigned.
- CTP + 1,2-diisopentadecanoyl-sn-glycerol 3-phosphate <-> PPi + CDP-1,2-diisopentadecanoylglycerol in the cytosol. isopentadecanoyl-phosphatidate cytidylyltransferase (EC 2.7.7.41), no gene assigned.
- L-Serine + CDP-1,2-diisopentadecanoylglycerol -> CMP + H+ + Diisopentadecanoylphosphatidylserine in the cytosol. isopentadecanoyl-CDPdiacylglycerol-serine O-phosphatidyltransferase (EC 2.7.8.8), no gene assigned.
- Glycerol-3-phosphate + CDP-1,2-diisopentadecanoylglycerol -> CMP + Diisopentadecanoylphosphatidylglycerophosphate in the cytosol. isopentadecanoyl-CDPdiacylglycerol:sn-glycerol-3-phosphate 3-phosphatidyltransferase (EC 2.7.8.5), no gene assigned.
- H2O + Diisopentadecanoylphosphatidylglycerophosphate -> Phosphate + H+ + Diisopentadecanoylphosphatidylglycerol in the cytosol. isopentadecanoyl-Phosphatidylglycerophosphate phosphohydrolase (EC 3.1.3.27), no gene assigned.
- CTP + 1,2-dianteisopentadecanoyl-sn-glycerol 3-phosphate <-> PPi + CDP-1,2-dianteisopentadecanoylglycerol in the cytosol. anteisopentadecanoyl-phosphatidate cytidylyltransferase (EC 2.7.7.41), no gene assigned.
- L-Serine + CDP-1,2-dianteisopentadecanoylglycerol -> CMP + H+ + Dianteisopentadecanoylphosphatidylserine in the cytosol. anteisopentadecanoyl-CDPdiacylglycerol-serine O-phosphatidyltransferase (EC 2.7.8.8), no gene assigned.
- Glycerol-3-phosphate + CDP-1,2-dianteisopentadecanoylglycerol -> CMP + Dianteisopentadecanoylphosphatidylglycerophosphate in the cytosol. anteisopentadecanoyl-CDPdiacylglycerol:sn-glycerol-3-phosphate 3-phosphatidyltransferase (EC 2.7.8.5), no gene assigned.
- H2O + Dianteisopentadecanoylphosphatidylglycerophosphate -> Phosphate + H+ + Dianteisopentadecanoylphosphatidylglycerol in the cytosol. anteisopentadecanoyl-Phosphatidylglycerophosphate phosphohydrolase (EC 3.1.3.27), no gene assigned.
- CTP + 1,2-diisohexadecanoyl-sn-glycerol 3-phosphate <-> PPi + CDP-1,2-diisohexadecanoylglycerol in the cytosol. isohexadecanoyl-phosphatidate cytidylyltransferase (EC 2.7.7.41), no gene assigned.
- L-Serine + CDP-1,2-diisohexadecanoylglycerol -> CMP + H+ + Diisohexadecanoylphosphatidylserine in the cytosol. isohexadecanoyl-CDPdiacylglycerol-serine O-phosphatidyltransferase (EC 2.7.8.8), no gene assigned.
- Glycerol-3-phosphate + CDP-1,2-diisohexadecanoylglycerol -> CMP + Diisohexadecanoylphosphatidylglycerophosphate in the cytosol. isohexadecanoyl-CDPdiacylglycerol:sn-glycerol-3-phosphate 3-phosphatidyltransferase (EC 2.7.8.5), no gene assigned.
- H2O + Diisohexadecanoylphosphatidylglycerophosphate -> Phosphate + H+ + Diisohexadecanoylphosphatidylglycerol in the cytosol. isohexadecanoyl-Phosphatidylglycerophosphate phosphohydrolase (EC 3.1.3.27), no gene assigned.
- 2-Oxobutyrate + 2-Hydroxyethyl-ThPP -> TPP + 2-Aceto-2-hydroxybutanoate in the cytosol. (S)-2-Aceto-2-hydroxybutanoate pyruvate-lyase (carboxylating) (EC 2.2.1.6), no gene assigned.
- TPP + D-Xylulose5-phosphate <-> Glyceraldehyde3-phosphate + 2-(1,2-Dihydroxyethyl)-TPP in the cytosol. D-xylulose-5-phosphate:thiamin diphosphate (EC 2.2.1.1, 2.2.1.3), no gene assigned.
- TPP + Sedoheptulose7-phosphate <-> ribose-5-phosphate + 2-(1,2-Dihydroxyethyl)-TPP in the cytosol. D-Sedoheptulose-7-phosphate:thiamin diphosphate (EC 2.2.1.1), no gene assigned.
- 2 H2O + TPP -> 2 Phosphate + 2 H+ + Thiamin in the cytosol. thiamin diphosphatase, extracellular (EC 3.1.3.2), no gene assigned.
- H2O + Taurodeoxycholate <-> Taurine + Deoxycholate in the cytosol. Taurodeoxycholate amidohydrolase (EC 3.5.1.24), no gene assigned.
- D-mannose-6-phosphate <-> D-fructose-6-phosphate in the cytosol. D-Mannose-6-phosphate ketol-isomerase (EC 5.3.1.8), no gene assigned.
- PPi + D-fructose-6-phosphate -> Phosphate + H+ + D-fructose-1,6-bisphosphate in the cytosol. Pyrophosphate:D-fructose-6-phosphate 1-phosphotransferase (EC 2.7.1.90), no gene assigned.
- D-glucose-6-phosphate <-> D-fructose-6-phosphate in the cytosol. D-Glucose-6-phosphate ketol-isomerase (EC 5.3.1.9), no gene assigned.
- NADP + trans-1,2-Dihydrobenzene-1,2-diol -> NADPH + H+ + Catechol in the cytosol. trans-1,2-dihydrobenzene-1,2-diol:NADP+ oxidoreductase (EC 1.3.1.20), no gene assigned.